FMN biosynthesis in Archaeoglobus veneficus SNP6

Class: Cofactor biosynthesis. Proteins placed by automatic annotation (unreviewed entries).

Sub-pathway: FMN from riboflavin (CTP route)
Step 1 of 1: CTP-dependent riboflavin kinase (EC 2.7.1.161). Genes: ribK (Arcve_1041, F2KT22)
  riboflavin + CTP = CDP + FMN + H(+) [RHEA:25021]
